Organism: Arenibacter troitsensis. Proteins placed by automatic annotation (unreviewed entries).

Sub-pathway: quinolinate from L-kynurenine
Step 1 of 3: kynurenine 3-monooxygenase (EC 1.14.13.9). Genes: kmo (SAMN03080602_02527, A0A1X7K6J0)
  L-kynurenine + NADPH + O2 + H(+) = 3-hydroxy-L-kynurenine + NADP(+) + H2O [RHEA:20545]
Step 2 of 3: kynureninase (EC 3.7.1.3). Genes: kynU (SAMN03080602_02531, A0A1X7K6G4)
  L-kynurenine + H2O = anthranilate + L-alanine + H(+) [RHEA:16813]
  3-hydroxy-L-kynurenine + H2O = 3-hydroxyanthranilate + L-alanine + H(+) [RHEA:25143]
Step 3 of 3: 3-hydroxyanthranilate 3,4-dioxygenase (EC 1.13.11.6). Genes: nbaC (SAMN03080602_02304, A0A1X7JVA1)
  3-hydroxyanthranilate + O2 = (2Z,4Z)-2-amino-3-carboxymuconate 6-semialdehyde [RHEA:17953]

Sub-pathway: nicotinate D-ribonucleotide from quinolinate
Step 1 of 1: nicotinate-nucleotide diphosphorylase (carboxylating) (EC 2.4.2.19). Genes: SAMN03080602_04271 (A0A1X7LHK4)
  nicotinate beta-D-ribonucleotide + CO2 + diphosphate = quinolinate + 5-phospho-alpha-D-ribose 1-diphosphate + 2 H(+) [RHEA:12733]

Sub-pathway: deamido-NAD(+) from nicotinate D-ribonucleotide
Step 1 of 1: nicotinate-nucleotide adenylyltransferase (EC 2.7.7.18). Genes: nadD (SAMN03080602_03339, A0A1X7KTT2)
  nicotinate beta-D-ribonucleotide + ATP + H(+) = deamido-NAD(+) + diphosphate [RHEA:22860]

Sub-pathway: NAD(+) from deamido-NAD(+) (ammonia route)
Step 1 of 1: NAD(+) synthase (EC 6.3.1.5). Genes: SAMN03080602_00280 (A0A1X7I1F5)
  deamido-NAD(+) + NH4(+) + ATP = AMP + diphosphate + NAD(+) + H(+) [RHEA:21188]

Pathway: NAD(+) biosynthesis (cofactor biosynthesis) in Arenibacter troitsensis.
